EMBL GEMs Nitrosomonas europaea ATCC 19718: Transport, Outer Membrane
Organism: Nitrosomonas europaea ATCC 19718
9 reactions and 8 genes.
The model file names no subsystems; reactions are grouped by the subsystem or pathway that their identifiers have in BiGG, VMH, KEGG or MetaCyc, so a group may be only a fragment of its pathway.

reaction | equation | compartment | EC | gene rule | PMID
CHOLS_ex: CHOLS LPAREN ex RPAREN | Choline sulfate [extracellular space] ⇌ Choline sulfate [periplasm] | several | - | cysM [WP_011112011_1] | -
FEENTERtonex: Fe-enterobactin transport via ton system (extracellular) | Fe-enterobactin [extracellular space] + H+ [periplasm] → H+ [cytosol] + Fe-enterobactin [periplasm] | several | - | tolQ [WP_011110860_1] and ACW2AQ_RS01770 [WP_011110987_1] and ACW2AQ_RS01780 [WP_011110989_1] | -
IBTtex: Isobutyrate transport via diffusion (extracellular to periplasm) | Isobutyrate [extracellular space] ⇌ Isobutyrate [periplasm] | several | - | - | -
SALCHS4FEtonex: Salmochelin S4 Fe III transport via ton system extracellular | H+ [periplasm] + Salmochelin-S4-Fe-III [extracellular space] → H+ [cytosol] + Salmochelin-S4-Fe-III [periplasm] | several | - | - | -
TOLtex: Toluene  outer membrane porin transport | Toluene [extracellular space] ⇌ Toluene [periplasm] | several | - | WP_041356763.1 | -
NOVBCNtex: Novobiocin transport via diffusion (extracellular to periplasm) | Novobiocin [extracellular space] ⇌ Novobiocin [periplasm] | several | - | none (spontaneous) | -
NOVBCNtpp: Novobiocin transport via TolC system | H+ [periplasm] + Novobiocin [periplasm] → H+ [cytosol] + Novobiocin [extracellular space] | several | - | ACW2AQ_RS00095 [WP_011110688_1] and ACW2AQ_RS05670 [WP_011111705_1] and ACW2AQ_RS05675 [WP_011111706_1] | -
RFAMPtex: Rifampin transport via diffusion (extracellular to periplasm) | Rifampin [extracellular space] ⇌ Rifampin [periplasm] | several | - | none (spontaneous) | -
RFAMPtpp: Rifampin transport via TolC system | H+ [periplasm] + Rifampin [periplasm] → H+ [cytosol] + Rifampin [extracellular space] | several | - | ACW2AQ_RS00095 [WP_011110688_1] and ACW2AQ_RS05670 [WP_011111705_1] and ACW2AQ_RS05675 [WP_011111706_1] | -

Genes: cysM, tolQ, ACW2AQ_RS01770, ACW2AQ_RS01780, ACW2AQ_RS00095, ACW2AQ_RS05670, ACW2AQ_RS05675, WP_041356763.1